Molybdopterin biosynthesis in Desmodus rotundus

Class: Cofactor biosynthesis. Proteins placed by automatic annotation (unreviewed entries).

Member: molybdopterin molybdotransferase (EC 2.10.1.1); molybdopterin adenylyltransferase (EC 2.7.7.75). Genes: K9IMN5
  adenylyl-molybdopterin + molybdate = Mo-molybdopterin + AMP + H(+) [RHEA:35047]
  molybdopterin + ATP + H(+) = adenylyl-molybdopterin + diphosphate [RHEA:31331]
Member: cyclic pyranopterin monophosphate synthase (EC 4.6.1.17); GTP 3',8-cyclase (EC 4.1.99.22). Genes: K9IXJ5
  (8S)-3',8-cyclo-7,8-dihydroguanosine 5'-triphosphate = cyclic pyranopterin phosphate + diphosphate [RHEA:49580]
  GTP + AH2 + S-adenosyl-L-methionine = (8S)-3',8-cyclo-7,8-dihydroguanosine 5'-triphosphate + 5'-deoxyadenosine + L-methionine + A + H(+) [RHEA:49576]
